Exchange/demand reaction in Dorea formicigenerans ERR2230157
Subsystem of AGORA2 Dorea formicigenerans ERR2230157, a genome-scale metabolic model of Dorea formicigenerans ERR2230157, version 2.01. It holds 140 reactions and 118 genes.

1. Demand for ATP, Cytosolic (DM_atp_c_)
   ATP + H2O → ADP + H+ + phosphate  (cytosol)
   MetaNetX MNXR892

2. DNA replication (dreplication)
   → DNA replication  (cytosol)
   Genes: ERR2230157.contigs.RAST.CDS.672 and ERR2230157.contigs.RAST.CDS.3143 and (ERR2230157.contigs.RAST.CDS.851 or ERR2230157.contigs.RAST.CDS.3311) and (ERR2230157.contigs.RAST.CDS.1246 or ERR2230157.contigs.RAST.CDS.2391 or ERR2230157.contigs.RAST.CDS.126) and ERR2230157.contigs.RAST.CDS.2077 and ERR2230157.contigs.RAST.CDS.3310 and (ERR2230157.contigs.RAST.CDS.3377 or ERR2230157.contigs.RAST.CDS.769 or ERR2230157.contigs.RAST.CDS.1782 or ERR2230157.contigs.RAST.CDS.348) and ERR2230157.contigs.RAST.CDS.3207 and (ERR2230157.contigs.RAST.CDS.2016 or ERR2230157.contigs.RAST.CDS.2351) and ERR2230157.contigs.RAST.CDS.522 and unknown gene and ERR2230157.contigs.RAST.CDS.685 and ERR2230157.contigs.RAST.CDS.847 and ERR2230157.contigs.RAST.CDS.612 and ERR2230157.contigs.RAST.CDS.2626 and unknown gene and (ERR2230157.contigs.RAST.CDS.1312 or ERR2230157.contigs.RAST.CDS.457 or ERR2230157.contigs.RAST.CDS.1139) and ERR2230157.contigs.RAST.CDS.852 and (ERR2230157.contigs.RAST.CDS.3170 or ERR2230157.contigs.RAST.CDS.604 or ERR2230157.contigs.RAST.CDS.10 or ERR2230157.contigs.RAST.CDS.2515 or ERR2230157.contigs.RAST.CDS.989) and unknown gene and ERR2230157.contigs.RAST.CDS.848 and ERR2230157.contigs.RAST.CDS.943 and ERR2230157.contigs.RAST.CDS.2682

3. Protein biosynthesis (pbiosynthesis)
   → Protein biosynthesis  (cytosol)
   Genes: ERR2230157.contigs.RAST.CDS.1429 and ERR2230157.contigs.RAST.CDS.236 and ERR2230157.contigs.RAST.CDS.1428 and ERR2230157.contigs.RAST.CDS.1457 and ERR2230157.contigs.RAST.CDS.1998 and ERR2230157.contigs.RAST.CDS.1437 and ERR2230157.contigs.RAST.CDS.643 and ERR2230157.contigs.RAST.CDS.305 and ERR2230157.contigs.RAST.CDS.1945 and ERR2230157.contigs.RAST.CDS.1445 and ERR2230157.contigs.RAST.CDS.2899 and unknown gene and ERR2230157.contigs.RAST.CDS.288 and ERR2230157.contigs.RAST.CDS.1430 and ERR2230157.contigs.RAST.CDS.1435 and ERR2230157.contigs.RAST.CDS.1440 and ERR2230157.contigs.RAST.CDS.679 and ERR2230157.contigs.RAST.CDS.1274 and ERR2230157.contigs.RAST.CDS.3314 and ERR2230157.contigs.RAST.CDS.1431 and ERR2230157.contigs.RAST.CDS.1657 and ERR2230157.contigs.RAST.CDS.1441 and ERR2230157.contigs.RAST.CDS.2776 and ERR2230157.contigs.RAST.CDS.2000 and ERR2230157.contigs.RAST.CDS.458 and ERR2230157.contigs.RAST.CDS.1434 and ERR2230157.contigs.RAST.CDS.2895 and ERR2230157.contigs.RAST.CDS.2259 and ERR2230157.contigs.RAST.CDS.151 and ERR2230157.contigs.RAST.CDS.1284 and ERR2230157.contigs.RAST.CDS.196 and ERR2230157.contigs.RAST.CDS.1432 and ERR2230157.contigs.RAST.CDS.1459 and ERR2230157.contigs.RAST.CDS.392 and ERR2230157.contigs.RAST.CDS.1443 and ERR2230157.contigs.RAST.CDS.1448 and ERR2230157.contigs.RAST.CDS.237 and ERR2230157.contigs.RAST.CDS.3297 and ERR2230157.contigs.RAST.CDS.476 and ERR2230157.contigs.RAST.CDS.3253 and ERR2230157.contigs.RAST.CDS.1436 and ERR2230157.contigs.RAST.CDS.1456 and ERR2230157.contigs.RAST.CDS.217 and ERR2230157.contigs.RAST.CDS.1283 and ERR2230157.contigs.RAST.CDS.2810 and ERR2230157.contigs.RAST.CDS.1748 and ERR2230157.contigs.RAST.CDS.1442 and ERR2230157.contigs.RAST.CDS.391 and ERR2230157.contigs.RAST.CDS.1454 and ERR2230157.contigs.RAST.CDS.1390 and ERR2230157.contigs.RAST.CDS.846 and ERR2230157.contigs.RAST.CDS.835 and ERR2230157.contigs.RAST.CDS.2677 and ERR2230157.contigs.RAST.CDS.1941 and ERR2230157.contigs.RAST.CDS.1447 and ERR2230157.contigs.RAST.CDS.1433 and ERR2230157.contigs.RAST.CDS.1455 and (ERR2230157.contigs.RAST.CDS.1996 or ERR2230157.contigs.RAST.CDS.1656) and ERR2230157.contigs.RAST.CDS.462 and ERR2230157.contigs.RAST.CDS.584 and ERR2230157.contigs.RAST.CDS.874 and ERR2230157.contigs.RAST.CDS.1444 and unknown gene and ERR2230157.contigs.RAST.CDS.1999 and ERR2230157.contigs.RAST.CDS.2209 and ERR2230157.contigs.RAST.CDS.1446 and ERR2230157.contigs.RAST.CDS.3010 and ERR2230157.contigs.RAST.CDS.456 and ERR2230157.contigs.RAST.CDS.1439 and unknown gene and ERR2230157.contigs.RAST.CDS.2774 and ERR2230157.contigs.RAST.CDS.1700 and ERR2230157.contigs.RAST.CDS.3255 and ERR2230157.contigs.RAST.CDS.614 and ERR2230157.contigs.RAST.CDS.1438 and ERR2230157.contigs.RAST.CDS.152 and ERR2230157.contigs.RAST.CDS.1747

4. RNA transcription (rtranscription)
   → RNA transcription  (cytosol)
   Genes: ERR2230157.contigs.RAST.CDS.670 and ERR2230157.contigs.RAST.CDS.2896 and ERR2230157.contigs.RAST.CDS.2681 and unknown gene and ERR2230157.contigs.RAST.CDS.845 and ERR2230157.contigs.RAST.CDS.385 and ERR2230157.contigs.RAST.CDS.1458 and ERR2230157.contigs.RAST.CDS.3376 and ERR2230157.contigs.RAST.CDS.386 and unknown gene and ERR2230157.contigs.RAST.CDS.375 and unknown gene and ERR2230157.contigs.RAST.CDS.3305

Boundary reactions, cytosol, leaves the system: 4-Hydroxy-benzyl alcohol; 5-deoxyribose; 5-Methylthio-D-ribose; glycolaldehyde; Biotin.

Boundary reactions, cytosol, both ways: 4,5-dihydroxy-2,3-pentanedione; Produced biomass; Peptidoglycan polymer (n-1 subunits).

Boundary reactions, extracellular space, both ways: meso-2,6-Diaminoheptanedioate; 4-Aminobenzoate; L-cysteate(1-); Acetate; Acetaldehyde; N-acetyl-D-glucosamine; Adenine; Adenosylcobalamin; L-alanine; L-alanyl-L-aspartate; L-alanyl-L-glutamine; L-alanyl-L-glutamate; L-alanylglycine; L-alanyl-L-histidine; L-alanyl-L-leucine; L-alanyl-L-threonine; Allantoin; L-arabinose; Arbutin; L-arginine; Arsenobetaine; Biotin; butanesulfonate; calcium(2+); Cob(I)alamin; Cob(II)alamin; Cadmium; L-cysteinylglycine; Chloride; Carbon dioxide; Co2+; chromate; cytosine; Cu2+; L-cysteine; laurate; 2-deoxy-D-ribose; ethanesulfonate; Ethanol; Fe2+; Fe3+; Folate; Formate; D-Fructose; Fumarate; D-Galactose; galactitol; D-Glucosamine; glycolaldehyde; D-glucose; L-glutamine; L-glutamate; Glycine; Glycyl-L-asparagine; Glycyl-L-aspartate; glycine betaine; Glycerol 3-phosphate; Gly-Cys; Glycyl-L-glutamine; Glycyl-L-glutamate; Glycylleucine; Glycyl-L-methionine; Glycylphenylalanine; Glycylproline; Glycyl-L-tyrosine; proton; Hydrogen; Water; Hydrogen sulfide; hexanesulfonate; Hg2+; L-histidine; Hypoxanthine; L-isoleucine; Isethionic acid; potassium; L-lactate; Lactose; L-leucine; L-lysine; Maltose; Maltohexaose; maltotriose; D-Mannose; D-Methionine; L-methionine; L-methionyl-L-alanine; L-methionine-R-sulfoxide; L-Methionine Sulfoxide; magnesium; Mn2+; D-Mannitol; 3-(n-Morpholino)Propanesulfonic Acid; Menaquinone 7; methanesulfonate; Sodium; Nicotinate; Ammonium; NMN; O2; octadecanoate (n-C18:0); Ornithine; Lead; Protoheme; hydrogenphosphate; (R)-Pantothenate; L-proline; Putrescine; D-ribose; Riboflavin; Salicin; D-glucitol; L-serine; sulfate; Spermidine; Succinate; Sucrose; sulfoacetate; Taurine; Thiamin; Trehalose; L-tryptophan; tetradecanoate (n-C14:0); uracil; Urea; L-valine; Xanthine; Zinc.